Organism: Musa acuminata
Source: MapMan bin assignment (PLAZA 5.0)

Lectin (4):
Ma03_g02260 Ma06_g13280 Ma10_g17390 Ma10_g17400

Lectin (5):
Ma11_g23680, Ma05_g29490, Ma11_g13680, Ma02_g02540, Ma03_g25530

MapMan bin: Protein homeostasis > protein quality control > ER Quality Control (ERQC) machinery > calnexin/calreticulin chaperone system > CNX-CRT cycle
Identifier: 19.1.1.1.1
Parent bin: Protein homeostasis > protein quality control > ER Quality Control (ERQC) machinery > calnexin/calreticulin chaperone system
Child terms with annotated genes: Protein homeostasis > protein quality control > ER Quality Control (ERQC) machinery > calnexin/calreticulin chaperone system > CNX-CRT cycle > lectin chaperone (CNX) (4); Protein homeostasis > protein quality control > ER Quality Control (ERQC) machinery > calnexin/calreticulin chaperone system > CNX-CRT cycle > lectin chaperone (CRT) (5)
